N-acetylneuraminate degradation in Mesorhizobium hungaricum

Class: Amino-sugar metabolism. Proteins placed by automatic annotation (unreviewed entries).

Sub-pathway: D-fructose 6-phosphate from N-acetylneuraminate
Step 3 of 5: N-acylglucosamine-6-phosphate 2-epimerase (EC 5.1.3.9); N-acylmannosamine kinase (EC 2.7.1.60). Genes: nanE (QV13_11230, A0A1C2DW41)
  an N-acyl-D-glucosamine 6-phosphate = an N-acyl-D-mannosamine 6-phosphate [RHEA:23932]
  an N-acyl-D-mannosamine + ATP = an N-acyl-D-mannosamine 6-phosphate + ADP + H(+) [RHEA:23832]
